Organism: Arabidopsis thaliana
Source: MapMan bin assignment (PLAZA 5.0)

Protein factor (1):
U2A'

Protein (2):
- AT5G10800 (RNA recognition motif (RRM)-containing protein)
- RRC1 (RNA recognition motif (RRM)-containing protein)

U2AF auxiliary factor heterodimer (4):
ATU2AF65A, ATU2AF35A, U2AF35B, AT1G60900

Protein factor (2):
AT1G06960, U2B''

Factor 3A complex (4):
AT1G14640 AT1G14650 AT2G32600 ATO

Factor 3B complex (9):
- AT5G12190 (RNA-binding (RRM/RBD/RNP motifs) family protein)
- emb2444 (RNA-binding (RRM/RBD/RNP motifs) family protein)
- SAP130a (Cleavage and polyadenylation specificity factor (CPSF) A subunit protein)
- AT5G64270 (splicing factor)
- AT3G23325 (Splicing factor 3B subunit 5/RDS3 complex subunit 10)
- AT2G14870 (RNA-binding (RRM/RBD/RNP motifs) family protein)
- SAP130b (Cleavage and polyadenylation specificity factor (CPSF) A subunit protein)
- AT4G21660 (proline-rich spliceosome-associated (PSP) family protein)
- AT4G14342 (Splicing factor 3B subunit 5/RDS3 complex subunit 10)

Factor (2):
AT1G07170, AT2G30000

Factor (1):
- AT2G02570 (nucleic acid binding/RNA binding protein)

Factor (1):
- AT5G22080 (Chaperone DnaJ-domain superfamily protein)

Factor (1):
DRT111

Factor (1):
AT5G51300

MapMan bin: RNA processing > pre-mRNA splicing > U2-type-intron-specific major spliceosome > U2 small nuclear ribonucleoprotein particle (snRNP)
Identifier: 16.2.1.2
Parent bin: RNA processing > pre-mRNA splicing > U2-type-intron-specific major spliceosome
Child terms with annotated genes: RNA processing > pre-mRNA splicing > U2-type-intron-specific major spliceosome > U2 small nuclear ribonucleoprotein particle (snRNP) > protein factor (U2A) (1); RNA processing > pre-mRNA splicing > U2-type-intron-specific major spliceosome > U2 small nuclear ribonucleoprotein particle (snRNP) > snRNP-associated protein (SR140) (2); RNA processing > pre-mRNA splicing > U2-type-intron-specific major spliceosome > U2 small nuclear ribonucleoprotein particle (snRNP) > U2AF pre-RNA splicing auxiliary factor heterodimer (4); RNA processing > pre-mRNA splicing > U2-type-intron-specific major spliceosome > U2 small nuclear ribonucleoprotein particle (snRNP) > protein factor (U2B) (2); RNA processing > pre-mRNA splicing > U2-type-intron-specific major spliceosome > U2 small nuclear ribonucleoprotein particle (snRNP) > splicing factor 3A complex (4); RNA processing > pre-mRNA splicing > U2-type-intron-specific major spliceosome > U2 small nuclear ribonucleoprotein particle (snRNP) > splicing factor 3B complex (9); RNA processing > pre-mRNA splicing > U2-type-intron-specific major spliceosome > U2 small nuclear ribonucleoprotein particle (snRNP) > pre-mRNA splicing factor (PHF5) (2); RNA processing > pre-mRNA splicing > U2-type-intron-specific major spliceosome > U2 small nuclear ribonucleoprotein particle (snRNP) > pre-mRNA splicing factor (SPF30) (1); RNA processing > pre-mRNA splicing > U2-type-intron-specific major spliceosome > U2 small nuclear ribonucleoprotein particle (snRNP) > pre-mRNA splicing factor (SPF31) (1); RNA processing > pre-mRNA splicing > U2-type-intron-specific major spliceosome > U2 small nuclear ribonucleoprotein particle (snRNP) > pre-mRNA splicing factor (SFPS/DRT111) (1); RNA processing > pre-mRNA splicing > U2-type-intron-specific major spliceosome > U2 small nuclear ribonucleoprotein particle (snRNP) > pre-mRNA splicing factor (SF1) (1)
